flavin biosynthesis I (bacteria and plants)

Organism: Zea mays M37W
Source: MaizeGDB_E2P2_M37W E2P2 pathway table (computationally predicted pathway/genome database)

Identifier: RIBOSYN2-PWY
Synonyms: riboflavin, FMN and FAD biosynthesis; vitamin B2 biosynthesis
Pathway class: Flavin Biosynthesis
Evidence in the reference record: experimental

Summary (from the reference record of this pathway):
General background: Riboflavin (vitamin B2) is produced exclusively in microorganisms and plants and has to be taken up by humans through their diet. In addition, a large amount of riboflavin is manufactured biotechnically to satisfy the need for this vitamin in human and animal nutrition and as a food colorant [PMID 16010344]. Riboflavin is the precursor for the flavocoenzymes FMN and FAD which constitute essential cofactors in crucial life processes in all organisms such as electron transport, photosynthesis, fatty acid oxidation and vitamin metabolism [PMID 16183635]. About the pathway: The biosynthesis of riboflavin is fed by two branches and is built from one molecule of GTP and two molecules of ribulose 5-phosphate. The first committed step in the pathway is catalyzed by GTP cyclohydrolase II which is a bifunctional enzyme also expressing 3,4-dihydroxy-2-butanone 4-phosphate synthase activity. Therefore the enzyme catalyzes the first steps in both branches, i.e. the formation of the pyrimidine and of the carbohydrate from GTP and ribulose-5-phosphate, respectively [PMID 7642114] [PMID 10783978]. The deamination of the reaction product 2,5-diamino-6-ribosylamino-4(3H)-pyrimidinone 5'-phosphate to form 5-amino-6-ribosylamino-2,4(1H,3H)-pyrimidinedione 5'-phosphate is carried out by diaminohydroxyphosphoribosylaminopyrimidine deaminase which activity has been demonstrated in Arabidopsis thaliana [PMID 15208317]. The further metabolization to 5-amino-6-ribitylamino-2,4(1H,3H)-pyrimidinedione occurs by the consecutive action of a reductase and a phosphatase which both have not yet been identified in Arabidopsis. The condensation of that pyrimidine derivative with 3,4-dihydroxy-2-butanone-4-phosphate (from the ribulose 5-phosphate branch) to afford 6,7-dimethyl-8-ribityllumazine is carried out by 6,7-dimethyl-8-ribityllumazine (DMRL) synthase [PMID 10419541], an enzyme with a complex structure of 60 identical 16.5-kDa subunits [PMID 10595538]. The following dismutation of 6,7-dimethyl-8-ribityllumazine to form riboflavin is catalyzed by riboflavin synthase. The dismutation side-product 5-amino-6-ribitylamino-2,4(1H,3H)-pyrimidinedione is than recycled and fed back to the riboflavin biosynthetic route [PMID 15927885]. Beyond the scope of riboflavin biosynthesis the formation of the flavocoenzymes FMN and FAD is catalyzed by two phosphotransferases, i.e. riboflavin kinase and FMN adenylyltransferase, respectively. The former enzyme has been identified and characterized in Arabidopsis actually demonstrating the bifunctional nature of the enzyme as riboflavin synthase/FMN hydrolase [PMID 16183635].

Reaction steps:
1. 4 H2O + GTP => 3 H+ + 2 phosphate + 2,5-diamino-6-(5-phospho-D-ribosylamino)pyrimidin-4(3H)-one + formate (EC 3.5.4.25; GTP-CYCLOHYDRO-II-RXN)
   enzyme: GTP cyclohydrolase II, encoded by Zm00032ab034700, Zm00032ab034710, Zm00032ab188880, Zm00032ab252850, Zm00032ab253290, Zm00032ab367420
2. H+ + H2O + 2,5-diamino-6-(5-phospho-D-ribosylamino)pyrimidin-4(3H)-one => 5-amino-6-(5-phospho-D-ribosylamino)uracil + ammonium (EC 3.5.4.26; RIBOFLAVINSYNDEAM-RXN)
   enzyme: diaminohydroxyphosphoribosylaminopyrimidine deaminase, encoded by Zm00032ab001370, Zm00032ab001390, Zm00032ab250160
3. 5-amino-6-(5-phospho-D-ribosylamino)uracil + NADPH + H+ => 5-amino-6-(5-phospho-D-ribitylamino)uracil + NADP+ (EC 1.1.1.193; RIBOFLAVINSYNREDUC-RXN)
   enzyme: 5-amino-6-(5-phosphoribosylamino)uracil reductase, encoded by Zm00032ab249220
4. 5-amino-6-(5-phospho-D-ribitylamino)uracil + H2O => 5-amino-6-(D-ribitylamino)uracil + phosphate (EC 3.1.3.104; RIBOPHOSPHAT-RXN)
   enzyme: 5-amino-6-(5-phospho-D-ribitylamino)uracil phosphatase, encoded by Zm00032ab099360, Zm00032ab174320, Zm00032ab293710, Zm00032ab433090, Zm00032ab448860
5. D-ribulose 5-phosphate => H+ + formate + 1-deoxy-L-glycero-tetrulose 4-phosphate (EC 4.1.99.12; DIOHBUTANONEPSYN-RXN)
   enzyme: 3,4-dihydroxy-2-butanone-4-phosphate synthase, encoded by Zm00032ab034700, Zm00032ab188880, Zm00032ab252850
6. 5-amino-6-(D-ribitylamino)uracil + 1-deoxy-L-glycero-tetrulose 4-phosphate => H+ + 6,7-dimethyl-8-(1-D-ribityl)lumazine + phosphate + 2 H2O (EC 2.5.1.78; LUMAZINESYN-RXN)
   enzyme: 6,7-dimethyl-8-ribityllumazine synthase, encoded by Zm00032ab070580, Zm00032ab438360, Zm00032ab452160
   follows step 4
7. H+ + 2 6,7-dimethyl-8-(1-D-ribityl)lumazine => 5-amino-6-(D-ribitylamino)uracil + riboflavin (EC 2.5.1.9; RIBOFLAVIN-SYN-RXN)
   enzyme: riboflavin synthase, encoded by Zm00032ab428590, Zm00032ab428820
8. ATP + riboflavin => FMN + ADP + H+ (EC 2.7.1.26; RIBOFLAVINKIN-RXN)
   enzyme: riboflavin kinase, encoded by Zm00032ab289840, Zm00032ab386660
9. FMN + ATP + H+ <=> FAD + diphosphate (EC 2.7.7.2; FADSYN-RXN)
   enzyme: FAD synthase, encoded by Zm00032ab063430, Zm00032ab131370, Zm00032ab132110, Zm00032ab348520

Genes (26): Zm00032ab034700, Zm00032ab034710, Zm00032ab188880, Zm00032ab252850, Zm00032ab253290, Zm00032ab367420, Zm00032ab001370, Zm00032ab001390, Zm00032ab250160, Zm00032ab249220, Zm00032ab099360, Zm00032ab174320, Zm00032ab293710, Zm00032ab433090, Zm00032ab448860, Zm00032ab070580, Zm00032ab438360, Zm00032ab452160, Zm00032ab428590, Zm00032ab428820, Zm00032ab289840, Zm00032ab386660, Zm00032ab063430, Zm00032ab131370, Zm00032ab132110, Zm00032ab348520
